Vesicle trafficking > endocytic trafficking > Retromer-mediated protein recycling > Retromer complex > component VPS26
Chlamydomonas reinhardtii, MapMan bin assignment (PLAZA 5.0)

Identifier: 22.4.2.1.3
Parent bin: Vesicle trafficking > endocytic trafficking > Retromer-mediated protein recycling > Retromer complex

Genes assigned to this bin (1):
- CHLRE_09g414200v5 (uncharacterized protein)
